One subsystem of EMBL GEMs Paracoccus denitrificans PD1222, a genome-scale metabolic model of Paracoccus denitrificans PD1222: 11 reactions and 15 genes.
The model file names no subsystems; reactions are grouped by the subsystem or pathway that their identifiers have in BiGG, VMH, KEGG or MetaCyc, so a group may be only a fragment of its pathway.

1. Oxoglutarate dehydrogenase (dihydrolipoamide S-succinyltransferase), EC 2.3.1.61
   CoA + S Succinyldihydrolipoamide → Succinyl-CoA + Dihydrolipoamide  (cytosol)
   Genes: odhB or EO213_RS01565

2. Succinyl-CoA synthetase (ADP-forming), EC 6.2.1.5
   ATP + CoA + Succinate ⇌ ADP + Phosphate + Succinyl-CoA  (cytosol)
   Genes: sucD and sucC

3. Fumarase, EC 4.2.1.2
   Fumarate + H2O ⇌ L-Malate  (cytosol)
   Genes: fumC or EO213_RS20980

4. Malate dehydrogenase, EC 1.1.1.37
   L-Malate + NAD+ ⇌ H+ + NADH + Oxaloacetate  (cytosol)
   Genes: WP_011746588.1 or mdh

5. Citrate synthase, EC 2.3.3.3
   Acetyl-CoA + H2O + Oxaloacetate → Citrate + CoA + H+  (cytosol)
   Genes: gltA

6. Aconitase, EC 4.2.1.3
   Citrate ⇌ Isocitrate  (cytosol)
   Genes: EO213_RS15655 or acnA or EO213_RS25070

7. Aconitase (half-reaction B, Isocitrate hydro-lyase), EC 4.2.1.3
   Cis-Aconitate + H2O ⇌ Isocitrate  (cytosol)
   Genes: acnA or EO213_RS25070

8. Isocitrate dehydrogenase (NADP), EC 1.1.1.42
   Isocitrate + NADP+ ⇌ 2-Oxoglutarate + CO2 + NADPH  (cytosol)
   Genes: EO213_RS15085

9. Aconitase (half-reaction A, Citrate hydro-lyase), EC 4.2.1.3
   Citrate ⇌ Cis-Aconitate + H2O  (cytosol)
   Genes: acnA or EO213_RS25070

10. Citrate lyase, EC 4.1.3.6
   Citrate → Acetate + Oxaloacetate  (cytosol)
   Genes: EO213_RS20940

11. Succinate dehydrogenase, EC 1.3.5.1
   FADH2 + Fumarate → FAD + Succinate  (cytosol)
   Genes: EO213_RS24595

Genes: EO213_RS15655, acnA, EO213_RS25070, odhB, EO213_RS01565, EO213_RS20940, gltA, fumC, EO213_RS20980, EO213_RS15085, WP_011746588.1, mdh, EO213_RS24595, sucD, sucC

Subsystem: Citric Acid Cycle